# Nucleotide excision repair - Micromonas commoda
KEGG pathway mis03420
Organism: Micromonas commoda (Eukaryotes > Plants > Green algae > Mamiellophyceae)
Genes are placed on KEGG's reference pathway by orthology. The organism may not use every step.
Class: Genetic Information Processing > Replication and repair

[Genes]
- MICPUN_104126: predicted protein [K02335; EC 2.7.7.7]
- RBX1 (MICPUN_113936): E3 ubiquitin ligase Rbx1 [K03868; EC 2.3.2.32]
- MICPUN_84769: predicted protein [K10609]
- MICPUN_97627: predicted protein [K10610]
- MICPUN_54596: predicted protein [K10838]
- MICPUN_59886: predicted protein [K10839]
- MICPUN_68188: predicted protein [K10570]
- MICPUN_58407: predicted protein [K10841]
- MICPUN_94662: predicted protein [K03006; EC 2.7.7.6]
- MICPUN_93697: predicted protein [K03010; EC 2.7.7.6]
- RPB3 (MICPUN_107412): dna-directed RNA polymerase II polypeptide A [K03011]
- MICPUN_64078: predicted protein [K03012]
- MICPUN_98039: predicted protein [K03013]
- MICPUN_61090: predicted protein [K03014]
- MICPUN_78358: predicted protein [K03015]
- MICPUN_98777: predicted protein [K03016]
- MICPUN_51672: predicted protein [K03017]
- MICPUN_87118: predicted protein [K03007]
- MICPUN_76999: predicted protein [K03008]
- CDKD (MICPUN_96962): predicted protein [K02202; EC 2.7.11.22, 2.7.11.23]
- MICPUN_63142: predicted protein [K10842]
- MICPUN_64801: predicted protein [K06634]
- MICPUN_77343: predicted protein [K10843; EC 5.6.2.4]
- MICPUN_56496: predicted protein [K10844; EC 5.6.2.3]
- MICPUN_79527: predicted protein [K10845]
- MICPUN_55769: predicted protein [K03142]
- TFB4 (MICPUN_54965): RNA polymerase II transcription factor B subunit 4 [K03143]
- MICPUN_68288: predicted protein [K03144]
- MICPUN_105511: predicted protein [K07466]
- MICPUN_57417: hypothetical protein [K07466]
- MICPUN_101095: predicted protein [K10739]
- MICPUN_107716: predicted protein [K10740]
- MICPUN_82471: predicted protein [K10848; EC 3.1.-.-]
- ERCC (MICPUN_107323): predicted protein [K10849]
- MICPUN_97378: predicted protein [K02327; EC 2.7.7.7]
- MICPUN_86679: predicted protein [K02328]
- MICPUN_60841: predicted protein [K03504]
- MICPUN_98861: predicted protein [K03505]
- MICPUN_63095: predicted protein [K02324; EC 2.7.7.7]
- MICPUN_101999: predicted protein [K02325; EC 2.7.7.7]
- MICPUN_60106: predicted protein [K02326; EC 2.7.7.7]
- MICPUN_93665: predicted protein [K04802]
- MICPUN_59230: predicted protein [K10754]
- RFC2 (MICPUN_54938): replication factor c, subunit 2 [K10755]
- MICPUN_95914: predicted protein [K10755]
- RFC5 (MICPUN_107429): predicted protein [K10756]
- MICPUN_61038: predicted protein [K10756]
- MICPUN_78711: predicted protein [K10747; EC 6.5.1.1, 6.5.1.6, 6.5.1.7]
